Protein translocation > nucleus > nucleocytoplasmic transport > nuclear pore complex (NPC) > central subcomplex > nucleoporin (NUP98)
Calamus simplicifolius, MapMan bin assignment (PLAZA 5.0)

Identifier: 23.5.1.1.6.1
Parent bin: Protein translocation > nucleus > nucleocytoplasmic transport > nuclear pore complex (NPC) > central subcomplex

Genes assigned to this bin (3):
- CALSI_Maker00032028
- CALSI_Maker00032034
- CALSI_Maker00007112
